# Aminoacyl-tRNA biosynthesis - Coffea arabica (coffee)
KEGG pathway carb00970
Organism: Coffea arabica (coffee) (Eukaryotes > Plants > Eudicots > Madder family)
Genes are placed on KEGG's reference pathway by orthology. The organism may not use every step.
Only part of this genome's gene assignments is listed here.
Class: Genetic Information Processing > Translation

Reactions:
* L-Tyrosine => L-Tyrosyl-tRNA(Tyr). ATP + L-Tyrosine + tRNA(Tyr) <=> AMP + Diphosphate + L-Tyrosyl-tRNA(Tyr) (R02918, EC 6.1.1.1). Catalysed by tyrosyl-tRNA synthetase: 140004042.
* L-Asparagine => L-Asparaginyl-tRNA(Asn). ATP + L-Asparagine + tRNA(Asn) <=> AMP + Diphosphate + L-Asparaginyl-tRNA(Asn) (R03648, EC 6.1.1.22). Catalysed by asparaginyl-tRNA synthetase: 113693822.
* Glycine => Glycyl-tRNA(Gly). ATP + Glycine + tRNA(Gly) <=> AMP + Diphosphate + Glycyl-tRNA(Gly) (R03654, EC 6.1.1.14). Catalysed by glycyl-tRNA synthetase: 113716483.
* L-Proline => L-Prolyl-tRNA(Pro). ATP + L-Proline + tRNA(Pro) <=> AMP + Diphosphate + L-Prolyl-tRNA(Pro) (R03661, EC 6.1.1.15). Catalysed by prolyl-tRNA synthetase: 113724986, 113730025.
* L-Threonine => L-Threonyl-tRNA(Thr). ATP + L-Threonine + tRNA(Thr) <=> AMP + Diphosphate + L-Threonyl-tRNA(Thr) (R03663, EC 6.1.1.3). Catalysed by threonyl-tRNA synthetase: 113690907.
* L-Tryptophan => L-Tryptophanyl-tRNA(Trp). ATP + L-Tryptophan + tRNA(Trp) <=> AMP + Diphosphate + L-Tryptophanyl-tRNA(Trp) (R03664, EC 6.1.1.2). Catalysed by tryptophanyl-tRNA synthetase: 113707237.
* L-Valine => L-Valyl-tRNA(Val). ATP + L-Valine + tRNA(Val) <=> AMP + Diphosphate + L-Valyl-tRNA(Val) (R03665, EC 6.1.1.9). Catalysed by valyl-tRNA synthetase: 113737032.
* L-Aspartate => L-Aspartyl-tRNA(Asp). tRNA(Asp) + L-Aspartate + ATP <=> L-Aspartyl-tRNA(Asp) + Diphosphate + AMP (R05577, EC 6.1.1.12). Catalysed by aspartyl-tRNA synthetase: 113722175, 140035147, 140035154.

Other genes on the map:
* trnN-GUU (4421845): tRNA Asn [K14220]
* trnN-GUU (4421860): tRNA Asn [K14220]
* trnD-GUC (4421797): tRNA Asp [K14221]
* trnC-GCA (4421794): tRNA Cys [K14222]
* trnQ-UUG (4421805): tRNA Gln [K14223]
* trnH-GUG (4421838): tRNA His [K14226]
* trnW-CCA (4421783): tRNA Trp [K14235]
* trnY-GUA (4421798): tRNA Tyr [K14236]
